Acetyl-CoA biosynthesis in Vibrio ziniensis

Class: Metabolic intermediate biosynthesis. Proteins placed by automatic annotation (unreviewed entries).

Sub-pathway: acetyl-CoA from acetate
Step 1 of 2: acetate kinase (EC 2.7.2.1). Genes: ackA (G5S32_07755, A0A6G7CIE8), ackA (G5S32_09220, A0A6G7CJD9), ackA (G5S32_16120, A0A6G7CN09)
  acetate + ATP = acetyl phosphate + ADP [RHEA:11352]
Step 2 of 2: phosphate acetyltransferase (EC 2.3.1.8). Genes: pta (G5S32_09225, A0A6G7CJA5)
  acetyl-CoA + phosphate = acetyl phosphate + CoA [RHEA:19521]
